16bestgem Saccharina latissima FEMALE: reductive acetyl coenzyme A pathway I (homoacetogenic bacteria)
Organism: Saccharina latissima
3 reactions and 6 genes.

reaction | equation | compartment | EC | gene rule | PMID
Formate:tetrahydrofolate ligase (ADP-forming) | a tetrahydrofolate + ATP + formate => an N10-formyltetrahydrofolate + ADP + phosphate | cytosol | - | (S_latissima_F_contig464_12112_1) or (S_latissima_F_contig176_4858_1) or (S_latissima_F_contig464_12112_1 and S_latissima_F_contig401_11154_1 and S_latissima_F_contig401_11155_1 and S_latissima_F_contig200_5989_1) or (S_latissima_F_contig401_11154_1) | -
5,10-Methenyltetrahydrofolate 5-hydrolase(decyclizing) | a 5,10-methenyltetrahydrofolate + H2O <=> an N10-formyltetrahydrofolate + H+ | cytosol | - | (S_latissima_F_contig464_12112_1) or (S_latissima_F_contig401_11154_1) or (S_latissima_F_contig176_4858_1) or (S_latissima_F_contig464_12112_1 and S_latissima_F_contig401_11154_1 and S_latissima_F_contig401_11155_1 and S_latissima_F_contig200_5989_1) | -
5,10-methylenetetrahydrofolate:NADP+ oxidoreductase | a 5,10-methylenetetrahydrofolate + NADP+ <=> a 5,10-methenyltetrahydrofolate + NADPH | cytosol | - | (S_latissima_F_contig464_12112_1 and S_latissima_F_contig401_11154_1 and S_latissima_F_contig401_11155_1 and S_latissima_F_contig200_5989_1) or (S_latissima_F_contig176_4858_1) or (S_latissima_F_contig464_12112_1) or (S_latissima_F_contig401_11154_1) or (S_latissima_F_contig1723_4730_1) | -

Genes: S_latissima_F_contig464_12112_1, S_latissima_F_contig176_4858_1, S_latissima_F_contig401_11154_1, S_latissima_F_contig401_11155_1, S_latissima_F_contig200_5989_1, S_latissima_F_contig1723_4730_1